Organism: Athene cunicularia. Proteins placed by automatic annotation (unreviewed entries).

Member: aminocarboxymuconate-semialdehyde decarboxylase (EC 4.1.1.45). Genes: ACMSD (A0A663N9V6)
  (2Z,4Z)-2-amino-3-carboxymuconate 6-semialdehyde + H(+) = 2-aminomuconate 6-semialdehyde + CO2 [RHEA:16557]

Pathway: quinolate metabolism (secondary metabolite metabolism) in Athene cunicularia.
